Organism: Ferrimonas balearica DSM 9799. Proteins placed by automatic annotation (unreviewed entries).

Sub-pathway: L-seryl-tRNA(Sec) from L-serine and tRNA(Sec)
Step 1 of 1: serine--tRNA ligase (EC 6.1.1.11). Genes: serS (Fbal_1968, E1STQ8)
  tRNA(Ser) + L-serine + ATP = L-seryl-tRNA(Ser) + AMP + diphosphate + H(+) [RHEA:12292]
  tRNA(Sec) + L-serine + ATP = L-seryl-tRNA(Sec) + AMP + diphosphate + H(+) [RHEA:42580]

Pathway: selenocysteinyl-tRNA(Sec) biosynthesis (aminoacyl-trna biosynthesis) in Ferrimonas balearica DSM 9799.
